A KEGG organism pathway
Organism: Cereibacter azotoformans (Prokaryotes > Bacteria > Alphaproteobacteria > Cereibacter)
Projected from a reference pathway through KEGG orthologs, so not all of it need apply to this organism.

Interactions and regulation (reference wiring, genes placed by orthology):
- LV780_06300 [prtC] inhibits LL-37.
- LV780_05410 [acrA] binds LV780_05415 [acrB].
- The complex of LV780_05410 [acrA] + LV780_05415 [acrB] binds LV780_09015 [tolC].
- lpxA activates KDO2-lipid A.

Genes:
- LV780_06300: M10 family metallopeptidase C-terminal domain-containing protein [K01406; EC 3.4.24.40]
- LV780_08170: N-acetylmuramoyl-L-alanine amidase [K01448; EC 3.5.1.28]
- LV780_03700: DegQ family serine endoprotease [K04771; EC 3.4.21.107]
- LV780_15815: DegQ family serine endoprotease [K04771; EC 3.4.21.107]
- LV780_05410: efflux RND transporter periplasmic adaptor subunit [K03585]
- LV780_05415: efflux RND transporter permease subunit [K18138]
- LV780_09015: TolC family outer membrane protein [K12340]
- lpxA (LV780_09620): acyl-ACP--UDP-N-acetylglucosamine O-acyltransferase [K00677; EC 2.3.1.129]

This pathway is Cationic antimicrobial peptide (CAMP) resistance - Cereibacter azotoformans.
KEGG pathway cazt01503
Class: Human Diseases > Drug resistance: antimicrobial
